TRNA-queuosine biosynthesis in Marisediminitalea aggregata

Class: tRNA modification. Proteins placed by automatic annotation (unreviewed entries).

Member: preQ1 synthase (EC 1.7.1.13). Genes: queF (SAMN05216361_1200, A0A1M5GW30)
  7-aminomethyl-7-carbaguanine + 2 NADP(+) = 7-cyano-7-carbaguanine + 2 NADPH + 3 H(+) [RHEA:13409]
Member: tRNA-guanosine(34) preQ1 transglycosylase (EC 2.4.2.29). Genes: tgt (SAMN05216361_1210, A0A1M5GX29)
  7-aminomethyl-7-carbaguanine + guanosine(34) in tRNA = 7-aminomethyl-7-carbaguanosine(34) in tRNA + guanine [RHEA:24104]
Member: S-adenosylmethionine:tRNA ribosyltransferase-isomerase (EC 2.4.99.17). Genes: queA (SAMN05216361_1211, A0A1M5GXB3)
  7-aminomethyl-7-carbaguanosine(34) in tRNA + S-adenosyl-L-methionine = epoxyqueuosine(34) in tRNA + adenine + L-methionine + 2 H(+) [RHEA:32155]
Member: epoxyqueuosine reductase (EC 1.17.99.6). Genes: queG (SAMN05216361_0223, A0A1M5E1Z9)
  epoxyqueuosine(34) in tRNA + AH2 = queuosine(34) in tRNA + A + H2O [RHEA:32159]
